# RNA degradation - Artemia franciscana
KEGG pathway afra03018
Organism: Artemia franciscana (Eukaryotes > Animals > other Arthropods > Crustaceans)
Genes are placed on KEGG's reference pathway by orthology. The organism may not use every step.
Only part of this genome's gene assignments is listed here.
Class: Genetic Information Processing > Folding, sorting and degradation

## Interactions and regulation (reference wiring, genes placed by orthology)
- Key: -> activation, -| inhibition, => induced expression, =| repressed expression, --- binding, -+- dissociation, ..> indirect effect, -/- lost interaction, ... state change.
- PAN2 --- PAN3
- pAbp -> PAN3 (binding/association)

## Genes
- 136032323: ATP-dependent 6-phosphofructokinase-like [K00850; EC 2.7.1.11]
- 136033679: ATP-dependent 6-phosphofructokinase-like isoform X1 [K00850; EC 2.7.1.11]
- 136033690: ATP-dependent 6-phosphofructokinase-like [K00850; EC 2.7.1.11]
- PNPase (136029319): polyribonucleotide nucleotidyltransferase 1, mitochondrial-like isoform X1 [K00962; EC 2.7.7.8]
- 136026231: poly(A)-specific ribonuclease PARN-like isoform X1 [K01148; EC 3.1.13.4]
- 136028386: enolase-like [K01689; EC 4.2.1.11]
- 136034906: enolase-like [K01689; EC 4.2.1.11]
- 136039242: enolase-like [K01689; EC 4.2.1.11]
- 136039259: enolase-like [K01689; EC 4.2.1.11]
- 136040789: terminal nucleotidyltransferase 4B-like isoform X1 [K03514; EC 2.7.7.19]
- Rrp4 (136039880): exosome complex component RRP4 [K03679]
- Hsc70-5 (136038960): molecular chaperone DnaK [K04043]
- 136031851: LOW QUALITY PROTEIN: heat shock protein 60A-like [K04077; EC 5.6.1.7]
- 136032104: heat shock protein 60A-like isoform X1 [K04077; EC 5.6.1.7]
- 136042447: exosome complex component CSL4-like [K07573]
- Cnot4 (136032664): CCR4-NOT transcription complex subunit 4-like isoform X1 [K10643; EC 2.3.2.27]
- Ski6 (136033267): exosome complex component RRP41 [K11600]
- PAN2 (136027656): PAN2-PAN3 deadenylation complex catalytic subunit PAN2-like [K12571; EC 3.1.13.4]
- PAN3 (136041791): PAB-dependent poly(A)-specific ribonuclease subunit 3 [K12572]
- Not3 (136039214): CCR4-NOT transcription complex subunit 3 [K12580]
- Dis3 (136030466): exosome complex exonuclease DIS3/RRP44 [K12585; EC 3.1.13.-]
- 136041988: exosome complex component RRP43 [K12586]
- 136026029: exosome complex component MTR3 [K12587]
- Rrp42 (136033707): exosome complex component RRP42 [K12589]
- 136028832: exosome complex component RRP46-like [K12590]
- Rrp6 (136027581): exosome complex exonuclease RRP6 [K12591; EC 3.1.13.-]
- Rrp47 (136036154): exosome complex protein LRP1 [K12592]
- Mtr4 (136032927): exosome RNA helicase MTR4-like [K12598; EC 5.6.2.6]
- 136025095: superkiller complex protein 2-like isoform X1 [K12599; EC 5.6.2.6]
- 136028274: superkiller complex protein 2-like [K12599; EC 5.6.2.6]
- 136031026: superkiller complex protein 2-like [K12599; EC 5.6.2.6]
- 136031027: superkiller complex protein 2-like [K12599; EC 5.6.2.6]
- 136040051: LOW QUALITY PROTEIN: superkiller complex protein 2-like [K12599; EC 5.6.2.6]
- 136042030: LOW QUALITY PROTEIN: superkiller complex protein 2-like [K12599; EC 5.6.2.6]
- 136043252: LOW QUALITY PROTEIN: superkiller complex protein 2-like [K12599; EC 5.6.2.6]
- 136037218: WD repeat-containing protein 61 [K12602]
- twin (136036217): CCR4-NOT transcription complex subunit 6-like [K12603; EC 3.1.13.4]
- 136036245: CCR4-NOT transcription complex subunit 6-like [K12603; EC 3.1.13.4]
- Not1 (136039232): CCR4-NOT transcription complex subunit 1 [K12604]
- Rcd-1 (136028039): CCR4-NOT transcription complex subunit 9 [K12606]
- Not10 (136028061): CCR4-NOT transcription complex subunit 10 [K12607]
- 136036551: m7GpppN-mRNA hydrolase-like [K12613; EC 3.6.1.62]
- 136036554: m7GpppN-mRNA hydrolase-like [K12613; EC 3.6.1.62]
- 136037652: m7GpppN-mRNA hydrolase-like [K12613; EC 3.6.1.62]
- me31B (136039339): ATP-dependent RNA helicase me31b-like [K12614; EC 5.6.2.7]
- Patr-1 (136036479): DNA topoisomerase 2-associated protein PAT1 [K12617]
- LSm1 (136026719): U6 snRNA-associated Sm-like protein LSm1 [K12620]
- 136029256: U6 snRNA-associated Sm-like protein LSm2 [K12621]
- LSm3 (136027390): U6 snRNA-associated Sm-like protein LSm3 [K12622]
- 136032164: U6 snRNA-associated Sm-like protein LSm5 [K12624]
- LSm7 (136035963): U6 snRNA-associated Sm-like protein LSm7 [K12626]
- 136034828: U6 snRNA-associated Sm-like protein LSm8 [K12627]
- pAbp (136030421): polyadenylate-binding protein [K13126]
